# LOC_Os11g03440 targets

Organism: Oryza sativa Japonica Group
Source: PlantRegMap

Genes with the motif in their promoter (1370):
LOC_Os07g27960, LOC_Os12g02830, LOC_Os12g29290, LOC_Os05g12710, LOC_Os09g39570, LOC_Os08g09480, LOC_Os11g22150, LOC_Os12g03670, LOC_Os08g24790, LOC_Os03g06790, LOC_Os05g18840, LOC_Os03g63330, LOC_Os11g32070, LOC_Os07g25540, LOC_Os03g43490, LOC_Os03g14880, LOC_Os10g17290, LOC_Os07g46360, LOC_Os02g01930, LOC_Os07g05520, LOC_Os11g22180, LOC_Os03g36060, LOC_Os08g02810, LOC_Os09g27950, LOC_Os01g21210,
LOC_Os02g56670, LOC_Os11g25740, LOC_Os02g58080, LOC_Os01g63790, LOC_Os08g22330, LOC_Os01g37325, LOC_Os04g26960, LOC_Os04g04930, LOC_Os04g51460, LOC_Os02g49260, LOC_Os06g02590, LOC_Os12g36170, LOC_Os07g38780, LOC_Os04g58530, LOC_Os06g34260, LOC_Os09g31360, LOC_Os06g03460, LOC_Os08g05440, LOC_Os04g27800, LOC_Os01g09750, LOC_Os10g12610, LOC_Os03g15380, LOC_Os11g29180, LOC_Os08g03190, LOC_Os12g18350,
LOC_Os04g50930, LOC_Os11g47580, LOC_Os04g28000, LOC_Os05g44330, LOC_Os08g01950, LOC_Os07g15030, LOC_Os04g42220, LOC_Os12g17160, LOC_Os07g43780, LOC_Os04g13350, LOC_Os07g29700, LOC_Os11g22404, LOC_Os09g36220, LOC_Os11g36860, LOC_Os05g36120, LOC_Os03g28250, LOC_Os12g24530, LOC_Os11g06230, LOC_Os06g13520, LOC_Os05g25080, LOC_Os10g03200, LOC_Os07g45670, LOC_Os10g18260, LOC_Os02g17970, LOC_Os09g02470,
LOC_Os12g39250, LOC_Os03g12860, LOC_Os05g13790, LOC_Os03g01920, LOC_Os08g22036, LOC_Os12g16720, LOC_Os01g38840, LOC_Os03g15330, LOC_Os12g39630, LOC_Os10g08011, LOC_Os01g28910, LOC_Os04g20280, LOC_Os08g10360, LOC_Os07g01990, LOC_Os05g19990, LOC_Os01g10940, LOC_Os07g09050, LOC_Os10g21100, LOC_Os07g01670, LOC_Os06g49780, LOC_Os12g22190, LOC_Os03g61900, LOC_Os09g09560, LOC_Os06g26060, LOC_Os12g37870,
LOC_Os07g17320, LOC_Os03g06040, LOC_Os12g23260, LOC_Os04g32880, LOC_Os03g53200, LOC_Os07g26110, LOC_Os06g27880, LOC_Os06g47260, LOC_Os04g35890, LOC_Os12g14930, LOC_Os01g55830, LOC_Os06g34460, LOC_Os06g21830, LOC_Os12g26510, LOC_Os08g13190, LOC_Os05g02990, LOC_Os08g28070, LOC_Os09g20980, LOC_Os10g17280, LOC_Os02g33430, LOC_Os06g46970, LOC_Os11g01200, LOC_Os10g37120, LOC_Os01g63280, LOC_Os06g20710,
LOC_Os09g03620, LOC_Os01g42590, LOC_Os07g43990, LOC_Os06g32740, LOC_Os05g27360, LOC_Os10g28710, LOC_Os10g38860, LOC_Os11g07225, LOC_Os04g59130, LOC_Os01g74320, LOC_Os07g05490, LOC_Os03g09310, LOC_Os06g37944, LOC_Os03g54900, LOC_Os09g14170, LOC_Os02g05150, LOC_Os12g40710, LOC_Os04g07260, LOC_Os04g42840, LOC_Os10g41130, LOC_Os04g29840, LOC_Os01g19130, LOC_Os02g28074, LOC_Os03g50580, LOC_Os07g22920,
LOC_Os04g22030, LOC_Os06g28310, LOC_Os08g22650, LOC_Os03g19480, LOC_Os03g42630, LOC_Os12g14310, LOC_Os01g40400, LOC_Os04g28220, LOC_Os02g55230, LOC_Os08g07240, LOC_Os01g28230, LOC_Os04g11570, LOC_Os05g49800, LOC_Os04g29990, LOC_Os11g36719, LOC_Os11g13770, LOC_Os08g35080, LOC_Os09g12700, LOC_Os03g63630, LOC_Os07g11680, LOC_Os02g05130, LOC_Os01g18620, LOC_Os11g45110, LOC_Os07g02950, LOC_Os01g49770,
LOC_Os11g04360, LOC_Os02g19600, LOC_Os09g03080, LOC_Os12g01750, LOC_Os05g12720, LOC_Os03g36140, LOC_Os04g29350, LOC_Os06g20550, LOC_Os04g32580, LOC_Os12g38110, LOC_Os12g25220, LOC_Os09g23160, LOC_Os08g37790, LOC_Os12g11060, LOC_Os02g19420, LOC_Os03g52920, LOC_Os11g26190, LOC_Os12g22980, LOC_Os03g40560, LOC_Os01g12920, LOC_Os05g29110, LOC_Os03g02610, LOC_Os10g20460, LOC_Os08g13500, LOC_Os12g36680,
LOC_Os07g18240, LOC_Os03g17020, LOC_Os05g12094, LOC_Os01g71770, LOC_Os02g10740, LOC_Os06g36080, LOC_Os12g36735, LOC_Os02g04130, LOC_Os09g20900, LOC_Os05g05650, LOC_Os03g22880, LOC_Os02g18410, LOC_Os01g60140, LOC_Os07g33915, LOC_Os09g20330, LOC_Os09g07480, LOC_Os04g03600, LOC_Os11g30410, LOC_Os03g10660, LOC_Os07g07620, LOC_Os11g10820, LOC_Os07g38570, LOC_Os02g03730, LOC_Os11g10030, LOC_Os01g41820,
LOC_Os12g37060, LOC_Os04g32050, LOC_Os09g11790, LOC_Os06g42630, LOC_Os04g28030, LOC_Os01g74020, LOC_Os01g63090, LOC_Os08g38850, LOC_Os09g12710, LOC_Os01g01720, LOC_Os04g11090, LOC_Os01g51230, LOC_Os01g29230, LOC_Os12g10680, LOC_Os05g23130, LOC_Os08g21760, LOC_Os10g06680, LOC_Os12g17070, LOC_Os04g56140, LOC_Os03g44400, LOC_Os01g07350, LOC_Os06g36330, LOC_Os06g08100, LOC_Os03g33710, LOC_Os09g14620,
LOC_Os04g04940, LOC_Os08g41870, LOC_Os05g05354, LOC_Os03g16170, LOC_Os10g17520, LOC_Os02g38120, LOC_Os06g10520, LOC_Os06g35760, LOC_Os09g02950, LOC_Os07g10700, ChrSy.fgenesh.gene.6, LOC_Os04g06870, LOC_Os11g34860, LOC_Os02g52820, LOC_Os01g29300, LOC_Os10g07978, LOC_Os04g49280, LOC_Os09g18240, LOC_Os08g13720, LOC_Os07g09510, LOC_Os11g28670, LOC_Os05g16180, LOC_Os11g23030, LOC_Os03g34240, LOC_Os10g33420,
LOC_Os04g44110, LOC_Os01g25650, LOC_Os03g15310, LOC_Os06g26030, LOC_Os08g33330, LOC_Os05g27960, LOC_Os02g27150, LOC_Os10g28420, LOC_Os09g09430, LOC_Os12g43150, LOC_Os02g12720, LOC_Os12g40260, LOC_Os12g26260, LOC_Os03g36650, LOC_Os09g28950, LOC_Os06g28430, LOC_Os07g14060, LOC_Os05g03390, LOC_Os08g21920, LOC_Os12g29830, LOC_Os05g25630, LOC_Os05g06570, LOC_Os04g24390, LOC_Os01g19670, LOC_Os01g67720,
LOC_Os01g02840, LOC_Os02g11990, LOC_Os11g42880, LOC_Os12g01480, LOC_Os08g22012, LOC_Os02g32690, LOC_Os04g56060, LOC_Os02g05530, LOC_Os12g34710, LOC_Os10g07004, LOC_Os08g42410, LOC_Os01g39190, LOC_Os03g15390, LOC_Os02g09490, LOC_Os10g02100, LOC_Os10g38790, LOC_Os06g46700, LOC_Os03g19980, LOC_Os08g01740, LOC_Os01g01040, LOC_Os07g41740, LOC_Os01g33684, LOC_Os07g09384, LOC_Os03g05760, LOC_Os10g30580,
ChrSy.fgenesh.gene.77, LOC_Os09g25360, LOC_Os11g19520, LOC_Os02g17550, LOC_Os06g30530, LOC_Os10g34940, LOC_Os01g17440, LOC_Os12g22960, LOC_Os01g52410, LOC_Os05g50390, LOC_Os03g60460, LOC_Os03g06330, LOC_Os04g22490, LOC_Os12g05760, LOC_Os04g59620, LOC_Os05g29735, LOC_Os09g25170, LOC_Os12g26160, LOC_Os06g37620, LOC_Os11g02850, LOC_Os12g37650, LOC_Os10g17020, LOC_Os05g09728, LOC_Os08g08330, LOC_Os08g03670,
LOC_Os06g29930, LOC_Os05g20954, LOC_Os10g27040, LOC_Os04g01470, LOC_Os02g44480, LOC_Os11g41450, LOC_Os04g16690, LOC_Os01g18860, LOC_Os08g24060, LOC_Os10g09160, LOC_Os08g28820, LOC_Os08g17010, LOC_Os04g57830, LOC_Os01g64960, LOC_Os04g45920, LOC_Os12g36450, LOC_Os03g22720, LOC_Os12g41930, LOC_Os07g40850, LOC_Os09g15840, LOC_Os04g10300, LOC_Os01g08180, LOC_Os06g37710, LOC_Os04g02110, LOC_Os04g15560,
LOC_Os05g03320, LOC_Os03g17760, LOC_Os12g08460, LOC_Os07g17330, LOC_Os11g26710, LOC_Os11g09160, LOC_Os06g06780, LOC_Os07g14440, LOC_Os02g58350, LOC_Os03g15070, LOC_Os01g51220, LOC_Os08g31090, LOC_Os02g37960, LOC_Os04g08800, LOC_Os04g26890, LOC_Os11g01950, LOC_Os11g11400, LOC_Os12g31630, LOC_Os11g25050, LOC_Os05g42448, LOC_Os04g03530, LOC_Os04g45720, LOC_Os03g36700, LOC_Os01g33160, LOC_Os11g18410,
LOC_Os08g25640, LOC_Os04g45320, LOC_Os01g40320, LOC_Os02g04670, LOC_Os02g43594, LOC_Os03g06674, LOC_Os09g38550, LOC_Os06g39150, LOC_Os11g33120, LOC_Os05g50150, LOC_Os07g04650, LOC_Os01g02760, LOC_Os02g22610, LOC_Os05g08640, LOC_Os03g32010, LOC_Os08g05650, LOC_Os02g16909, LOC_Os01g32310, LOC_Os08g30200, LOC_Os06g04590, LOC_Os02g18940, LOC_Os02g32570, LOC_Os04g52060, LOC_Os05g02240, LOC_Os10g13610,
LOC_Os11g30180, LOC_Os04g20749, LOC_Os07g30850, LOC_Os10g31060, LOC_Os06g02304, LOC_Os04g17720, LOC_Os12g13280, LOC_Os01g65970, LOC_Os11g05440, LOC_Os11g31310, LOC_Os02g33700, LOC_Os02g47110, LOC_Os03g45590, LOC_Os01g22680, LOC_Os12g13160, LOC_Os12g08200, LOC_Os01g08500, LOC_Os08g14195, LOC_Os07g11480, LOC_Os03g07910, LOC_Os05g01030, LOC_Os11g26340, LOC_Os07g36780, LOC_Os03g27890, LOC_Os03g31260,
LOC_Os02g11050, LOC_Os05g01110, LOC_Os03g29770, LOC_Os02g16460, LOC_Os05g32740, LOC_Os11g38080, LOC_Os09g26590, LOC_Os08g06110, LOC_Os09g25970, LOC_Os11g32640, LOC_Os01g64949, LOC_Os09g23310, LOC_Os12g09990, LOC_Os01g35560, LOC_Os12g43020, LOC_Os03g61340, LOC_Os11g38630, LOC_Os11g28230, LOC_Os03g01260, LOC_Os04g25890, LOC_Os02g03610, LOC_Os11g01480, LOC_Os10g31000, LOC_Os09g18620, LOC_Os06g24420,
LOC_Os11g30990, LOC_Os01g41040, LOC_Os07g27300, LOC_Os03g55460, LOC_Os03g47050, LOC_Os08g44850, LOC_Os04g08010, LOC_Os06g02400, LOC_Os10g17430, LOC_Os07g16610, LOC_Os09g16860, LOC_Os01g64140, LOC_Os02g17590, LOC_Os08g12330, LOC_Os04g11080, LOC_Os03g60390, LOC_Os08g06100, LOC_Os01g36984, LOC_Os07g33340, LOC_Os11g10400, LOC_Os05g50720, LOC_Os03g08600, LOC_Os08g10380, LOC_Os11g35800, LOC_Os03g42080,
LOC_Os08g34650, LOC_Os04g28180, LOC_Os05g16640, LOC_Os03g19600, LOC_Os05g04530, LOC_Os03g43990, LOC_Os02g54700, LOC_Os12g15330, LOC_Os10g33070, LOC_Os09g14460, LOC_Os01g10195, LOC_Os09g28190, LOC_Os07g44950, LOC_Os05g25784, LOC_Os02g39064, LOC_Os10g42910, LOC_Os05g06530, LOC_Os12g38830, LOC_Os10g31850, LOC_Os04g45790, LOC_Os03g38170, LOC_Os09g24220, LOC_Os05g06370, LOC_Os01g37660, LOC_Os10g16450,
LOC_Os10g05660, LOC_Os12g28770, LOC_Os11g27760, LOC_Os06g34360, LOC_Os03g56140, LOC_Os12g39260, LOC_Os03g33720, LOC_Os11g01410, LOC_Os12g25510, LOC_Os01g46750, LOC_Os01g70570, LOC_Os02g43430, LOC_Os04g45780, LOC_Os03g50590, LOC_Os07g11260, LOC_Os11g39670, LOC_Os12g42820, LOC_Os07g33240, LOC_Os08g09380, LOC_Os01g55060, LOC_Os06g19490, LOC_Os05g50900, LOC_Os12g05709, LOC_Os05g03760, LOC_Os11g12120,
LOC_Os04g39270, LOC_Os01g51300, LOC_Os01g67730, LOC_Os09g16080, LOC_Os11g29340, LOC_Os01g11590, LOC_Os08g08910, LOC_Os09g37070, LOC_Os01g36930, LOC_Os02g01060, LOC_Os12g16150, LOC_Os06g44000, LOC_Os07g12980, LOC_Os12g14510, LOC_Os12g17230, LOC_Os05g38160, LOC_Os03g22320, LOC_Os05g14670, LOC_Os08g25870, LOC_Os02g29860, LOC_Os05g04360, LOC_Os01g07880, LOC_Os11g47930, LOC_Os03g06680, LOC_Os11g40720,
LOC_Os09g10350, LOC_Os11g15200, LOC_Os05g14510, LOC_Os04g27620, LOC_Os03g06290, LOC_Os05g25430, LOC_Os07g25280, LOC_Os08g15306, LOC_Os08g32420, LOC_Os08g17140, LOC_Os08g08890, LOC_Os01g28000, LOC_Os06g16840, LOC_Os07g22360, LOC_Os05g37200, LOC_Os07g33954, LOC_Os03g11890, LOC_Os10g17610, LOC_Os03g45779, LOC_Os03g44670, LOC_Os03g45440, LOC_Os06g47430, LOC_Os02g35480, LOC_Os03g08080, LOC_Os09g19170,
LOC_Os05g10260, LOC_Os11g27140, LOC_Os02g51680, LOC_Os06g44275, LOC_Os06g28900, LOC_Os08g34500, LOC_Os09g01400, LOC_Os08g09240, LOC_Os08g08860, LOC_Os12g33510, LOC_Os11g41390, LOC_Os07g32390, LOC_Os08g13280, LOC_Os05g27540, LOC_Os06g13290, LOC_Os10g10030, LOC_Os01g03970, LOC_Os11g10710, LOC_Os12g41050, LOC_Os12g36870, LOC_Os11g32010, LOC_Os10g21314, LOC_Os09g23540, LOC_Os08g06810, LOC_Os11g41160,
LOC_Os04g56730, LOC_Os01g19410, LOC_Os06g40110, LOC_Os01g11730, LOC_Os04g20320, LOC_Os02g19230, LOC_Os07g03730, LOC_Os10g38730, LOC_Os06g16020, LOC_Os01g50550, LOC_Os09g17740, LOC_Os06g41150, LOC_Os03g60710, LOC_Os02g50830, LOC_Os07g47580, LOC_Os08g10390, LOC_Os11g20440, LOC_Os05g09030, LOC_Os09g32690, LOC_Os02g14300, LOC_Os11g18947, LOC_Os05g15310, LOC_Os07g10750, LOC_Os03g30790, LOC_Os06g20820,
LOC_Os03g37500, LOC_Os08g32520, LOC_Os08g10470, LOC_Os01g02830, LOC_Os11g05940, LOC_Os02g52650, LOC_Os02g23960, LOC_Os11g46100, LOC_Os03g35970, LOC_Os07g18630, LOC_Os01g12830, LOC_Os06g16210, LOC_Os03g51720, LOC_Os02g35210, LOC_Os01g23510, LOC_Os03g14920, LOC_Os10g26164, LOC_Os02g45240, LOC_Os06g49440, LOC_Os07g15959, LOC_Os11g18860, LOC_Os05g07720, LOC_Os01g38380, LOC_Os12g16420, LFNR1,
LOC_Os08g29380, LOC_Os01g66160, LOC_Os03g27484, LOC_Os07g12510, LOC_Os08g34640, LOC_Os05g49000, LOC_Os10g09150, LOC_Os05g39240, LOC_Os08g27560, LOC_Os07g08920, LOC_Os10g25130, LOC_Os12g31620, LOC_Os04g32590, LOC_Os10g33190, KIN7J, LOC_Os01g66350, LOC_Os07g41220, LOC_Os01g32864, LOC_Os11g33134, LOC_Os10g02970, LOC_Os05g21180, LOC_Os02g57100, LOC_Os01g19980, LOC_Os02g30160, LOC_Os07g26440,
LOC_Os02g15160, LOC_Os01g12800, LOC_Os05g41795, LOC_Os12g09570, LOC_Os05g22390, LOC_Os06g06670, LOC_Os07g48340, LOC_Os04g28560, LOC_Os10g01560, LOC_Os02g32040, LOC_Os02g25410, LOC_Os04g38700, LOC_Os05g30190, LOC_Os12g15800, LOC_Os02g08140, LOC_Os08g17820, LOC_Os07g40870, LOC_Os08g43320, LOC_Os01g17050, LOC_Os11g04340, LOC_Os11g13870, LOC_Os05g40550, LOC_Os04g36840, LOC_Os03g10290, LOC_Os08g03682,
LOC_Os05g04960, LOC_Os09g32095, LOC_Os06g03820, LOC_Os02g11080, LOC_Os07g24080, LOC_Os12g22489, LOC_Os03g39629, LOC_Os05g50180, LOC_Os02g31150, LOC_Os05g30420, LOC_Os01g74180, LOC_Os04g01460, LOC_Os09g04090, LOC_Os04g25470, LOC_Os12g20030, LOC_Os09g01720, LOC_Os06g16810, LOC_Os06g39520, LOC_Os12g23490, LOC_Os11g24520, LOC_Os03g32636, LOC_Os01g71250, LOC_Os07g39690, LOC_Os02g19690, LOC_Os12g20040,
LOC_Os06g40640, LOC_Os02g39200, LOC_Os01g24030, LOC_Os11g40340, LOC_Os09g04430, LOC_Os06g29710, LOC_Os10g24110, LOC_Os05g42444, LOC_Os02g18450, LOC_Os06g36170, LOC_Os08g25660, LOC_Os04g01850, LOC_Os02g52490, LOC_Os09g02750, LOC_Os04g01480, LOC_Os04g35790, LOC_Os05g48980, LOC_Os01g24740, LOC_Os07g14100, LOC_Os05g08790, LOC_Os06g22320, LOC_Os10g37500, LOC_Os02g13520, LOC_Os05g07840, LOC_Os08g20982,
LOC_Os02g36720, LOC_Os06g26100, LOC_Os07g10500, LOC_Os07g32120, LOC_Os08g21990, LOC_Os10g17590, LOC_Os04g38042, LOC_Os11g47260, LOC_Os10g26180, LOC_Os08g38420, LOC_Os02g11670, LOC_Os11g35440, LOC_Os12g10600, LOC_Os02g16450, LOC_Os01g12730, LOC_Os12g32620, LOC_Os01g57730, LOC_Os08g08000, LOC_Os04g12050, LOC_Os07g29280, LOC_Os08g44410, LOC_Os05g06399, LOC_Os01g21610, LOC_Os11g47360, LOC_Os11g37200,
LOC_Os03g32170, LOC_Os10g41230, LOC_Os11g24990, LOC_Os04g39960, LOC_Os03g43374, LOC_Os01g49190, LOC_Os07g36950, LOC_Os08g04780, LOC_Os01g03620, LOC_Os10g19910, LOC_Os06g33320, LOC_Os11g06200, LOC_Os03g52120, LOC_Os01g60790, LOC_Os11g15170, LOC_Os06g07560, LOC_Os05g16740, LOC_Os01g28940, LOC_Os06g41200, LOC_Os08g14620, LOC_Os07g23790, LOC_Os04g18020, LOC_Os01g13700, LOC_Os07g47920, LOC_Os12g23990,
LOC_Os01g05880, LOC_Os05g27400, LOC_Os08g45010, LOC_Os07g04020, LOC_Os01g38660, LOC_Os08g35070, LOC_Os05g30810, LOC_Os05g44110, LOC_Os07g05620, LOC_Os08g03910, LOC_Os01g67480, LOC_Os11g26090, LOC_Os01g37130, LOC_Os03g41640, LOC_Os07g01320, LOC_Os01g71210, LOC_Os05g40330, LOC_Os06g51110, LOC_Os07g35140, LOC_Os09g36890, LOC_Os04g22960, LOC_Os05g27720, LOC_Os01g21690, LOC_Os07g01020, LOC_Os09g06400,
LOC_Os03g17350, LOC_Os01g29280, LOC_Os06g50200, LOC_Os12g10180, LOC_Os03g24710, LOC_Os06g50110, LOC_Os06g34680, LOC_Os04g32280, LOC_Os06g31710, LOC_Os04g19510, LOC_Os09g20020, LOC_Os02g13170, LOC_Os05g15770, LOC_Os04g17300, LOC_Os04g55840, LOC_Os01g01019, LOC_Os07g44050, LOC_Os05g40560, LOC_Os05g03640, LOC_Os04g17050, LOC_Os07g38950, LOC_Os12g26540, LOC_Os06g45160, LOC_Os05g02500, LOC_Os02g56110,
LOC_Os04g56700, LOC_Os10g17640, LOC_Os01g67240, LOC_Os01g70830, LOC_Os02g24100, LOC_Os02g20500, LOC_Os01g44320, LOC_Os08g36910, LOC_Os04g22690, LOC_Os09g12110, LOC_Os08g23020, LOC_Os01g38650, LOC_Os07g26780, LOC_Os02g32380, LOC_Os08g38730, LOC_Os07g22620, LOC_Os04g47920, LOC_Os06g51210, LOC_Os06g15360, LOC_Os12g12880, LOC_Os02g52330, LOC_Os12g17640, LOC_Os08g22310, LOC_Os02g09050, LOC_Os08g17860,
LOC_Os03g44510, LOC_Os08g40490, LOC_Os01g12220, LOC_Os03g14900, LOC_Os11g30970, LOC_Os11g32030, LOC_Os08g16280, LOC_Os07g14340, LOC_Os09g17770, LOC_Os01g01460, LOC_Os09g06330, LOC_Os02g39500, LOC_Os04g35930, LOC_Os05g14590, LOC_Os05g48060, LOC_Os06g01960, LOC_Os08g12580, LOC_Os07g34440, LOC_Os02g05070, LOC_Os12g22320, LOC_Os01g70100, LOC_Os09g22310, LOC_Os03g29560, LOC_Os12g21940, LOC_Os06g46180,
LOC_Os10g10640, LOC_Os07g33780, LOC_Os10g38070, LOC_Os11g14090, LOC_Os09g10240, LOC_Os02g57960, LOC_Os07g01300, LOC_Os02g26670, LOC_Os05g06990, LOC_Os02g26590, LOC_Os01g16560, LOC_Os10g22960, LOC_Os12g10910, LOC_Os09g36800, LOC_Os08g41540, LOC_Os12g01770, LOC_Os09g11840, LOC_Os01g11720, LOC_Os04g19820, LOC_Os12g32190, LOC_Os11g37490, LOC_Os11g16910, LOC_Os03g32210, LOC_Os02g19990, LOC_Os09g37810,
LOC_Os01g34680, LOC_Os04g31020, LOC_Os04g58880, LOC_Os01g06050, LOC_Os12g04030, LOC_Os07g31244, LOC_Os09g35710, LOC_Os10g04700, LOC_Os03g39300, LOC_Os05g16450, LOC_Os11g22342, LOC_Os03g43330, LOC_Os08g09700, LOC_Os01g11370, LOC_Os08g04790, LOC_Os11g18680, LOC_Os12g25830, LOC_Os12g10530, LOC_Os06g14800, LOC_Os06g13990, LOC_Os03g05370, LOC_Os11g19020, LOC_Os12g29760, LOC_Os08g28510, LOC_Os06g40490,
LOC_Os01g09720, LOC_Os05g48489, LOC_Os07g40740, LOC_Os06g50930, LOC_Os05g44600, LOC_Os02g29380, LOC_Os04g47870, LOC_Os05g49100, LOC_Os01g41250, LOC_Os08g08420, LOC_Os10g33330, LOC_Os08g42060, LOC_Os10g17100, LOC_Os03g48180, LOC_Os05g03630, LOC_Os10g22270, LOC_Os10g05150, LOC_Os08g42480, LOC_Os04g31430, LOC_Os07g12880, LOC_Os07g44980, LOC_Os02g55350, LOC_Os12g23540, LOC_Os08g35210, LOC_Os02g03930,
LOC_Os11g25220, LOC_Os05g38250, LOC_Os04g45990, LOC_Os06g02270, LOC_Os12g29740, LOC_Os07g16330, LOC_Os06g50100, LOC_Os12g15160, LOC_Os12g35030, LOC_Os06g15630, LOC_Os03g02370, LOC_Os06g38970, LOC_Os01g15029, LOC_Os04g25290, LOC_Os11g28400, LOC_Os01g31460, LOC_Os09g12500, LOC_Os01g21560, LOC_Os12g01290, LOC_Os07g06760, LOC_Os04g11220, LOC_Os07g07540, LOC_Os09g27530, LOC_Os11g38020, LOC_Os04g42750,
LOC_Os10g32700, LOC_Os02g27220, LOC_Os03g06280, LOC_Os05g39610, LOC_Os01g71750, LOC_Os09g04580, LOC_Os02g36740, LOC_Os04g55220, LOC_Os07g14650, LOC_Os09g10610, LOC_Os07g34020, LOC_Os06g29880, LOC_Os10g24120, LOC_Os08g13800, LOC_Os04g07630, LOC_Os06g45840, LOC_Os08g14260, LOC_Os02g02840, LOC_Os02g06380, LOC_Os04g27630, LOC_Os08g13170, LOC_Os01g43330, LOC_Os04g58110, LOC_Os03g35580, LOC_Os08g28780,
LOC_Os04g48800, LOC_Os10g19330, LOC_Os02g56560, LOC_Os12g33580, LOC_Os04g33370, LOC_Os01g55870, LOC_Os01g71140, LOC_Os07g32150, LOC_Os05g31810, LOC_Os08g06540, LOC_Os05g35290, LOC_Os08g24000, LOC_Os07g22330, LOC_Os09g27670, LOC_Os03g42284, LOC_Os06g27670, LOC_Os09g39910, LOC_Os02g45840, LOC_Os08g33110, LOC_Os02g43440, LOC_Os12g16180, LOC_Os07g12540, LOC_Os10g14840, LOC_Os07g07890, LOC_Os06g19854,
LOC_Os01g48390, LOC_Os05g33000, LOC_Os03g33900, LOC_Os03g45570, LOC_Os12g18830, LOC_Os03g52030, LOC_Os07g26370, LOC_Os01g01010, LOC_Os01g38330, LOC_Os02g12700, LOC_Os10g08070, LOC_Os01g61020, LOC_Os09g32820, LOC_Os12g04150, LOC_Os06g04070, LOC_Os10g13620, LOC_Os03g52630, LOC_Os02g35000, LOC_Os03g34170, LOC_Os01g04800, LOC_Os01g14850, LOC_Os06g46000, LOC_Os01g05660, LOC_Os01g53040, LOC_Os10g40600,
LOC_Os03g26980, LOC_Os05g40570, LOC_Os02g43020, LOC_Os04g11130, LOC_Os07g48260, LOC_Os01g58870, LOC_Os07g44820, LOC_Os12g23810, LOC_Os02g43900, LOC_Os07g43070, LOC_Os09g34040, LOC_Os01g49210, LOC_Os01g02740, LOC_Os09g09380, LOC_Os04g25720, LOC_Os06g14040, LOC_Os02g24570, LOC_Os07g11000, LOC_Os08g22054, LOC_Os05g33610, LOC_Os08g39010, LOC_Os07g26820, LOC_Os07g25800, LOC_Os05g34600, LOC_Os07g30760,
LOC_Os06g38940, LOC_Os06g37670, LOC_Os12g05060, LOC_Os05g51380, LOC_Os04g26910, LOC_Os05g25400, LOC_Os05g42140, LOC_Os10g41460, LOC_Os07g29190, LOC_Os05g01540, LOC_Os04g50172, LOC_Os04g07130, LOC_Os07g02840, LOC_Os09g30502, LOC_Os02g21290, LOC_Os03g42910, LOC_Os04g10140, TAC1, LOC_Os03g50970, LOC_Os05g08570, LOC_Os05g05710, LOC_Os10g18090, LOC_Os03g23030, LOC_Os01g05940, LOC_Os07g01660,
LOC_Os08g28810, LOC_Os06g32660, LOC_Os12g36640, LOC_Os06g08730, LOC_Os02g18770, LOC_Os06g49450, LOC_Os08g10070, LOC_Os02g35580, LOC_Os08g15700, LOC_Os12g24100, LOC_Os05g02450, LOC_Os11g17600, LOC_Os03g41940, LOC_Os07g22310, LOC_Os01g59610, LOC_Os11g14520, LOC_Os05g45820, LOC_Os02g51270, LOC_Os02g45130, LOC_Os03g04440, LOC_Os08g12810, LOC_Os11g45540, LOC_Os01g66090, LOC_Os11g34450, LOC_Os10g10190,
LOC_Os06g13860, LOC_Os07g17870, LOC_Os11g29880, LOC_Os02g48900, LOC_Os03g58430, KIN4A, LOC_Os08g11920, LOC_Os05g44550, LOC_Os08g03840, LOC_Os12g30940, LOC_Os01g40960, LOC_Os05g05620, LOC_Os07g33910, LOC_Os05g32090, LOC_Os01g29660, LOC_Os12g02660, LOC_Os08g27759, LOC_Os05g22640, LOC_Os02g23930, LOC_Os02g58210, LOC_Os06g29280, LOC_Os07g09330, LOC_Os04g46800, LOC_Os07g20950, LOC_Os03g26840,
LOC_Os08g30990, LOC_Os06g28260, LOC_Os11g02840, LOC_Os05g17380, LOC_Os04g22330, LOC_Os06g05800, LOC_Os06g39790, LOC_Os10g05380, LOC_Os10g14795, LOC_Os07g16810, LOC_Os02g21750, LOC_Os09g12200, LOC_Os01g70110, LOC_Os08g23010, LOC_Os05g16690, LOC_Os10g10310, LOC_Os02g08540, LOC_Os02g45670, LOC_Os01g51480, LOC_Os02g26870, LOC_Os06g26150, LOC_Os05g10360, LOC_Os12g28720, LOC_Os04g51020, LOC_Os04g35550,
LOC_Os01g27750, LOC_Os01g62410, LOC_Os01g26000, LOC_Os04g58130, LOC_Os05g03840, LOC_Os04g49570, LOC_Os02g55360, LOC_Os04g47270, LOC_Os06g35574, LOC_Os01g46030, LOC_Os03g44560, LOC_Os05g40910, LOC_Os06g21990, LOC_Os06g20840, LOC_Os04g48375, LOC_Os05g11990, LOC_Os12g03540, LOC_Os01g52630, LOC_Os01g41580, LOC_Os04g06550, LOC_Os02g46275, LOC_Os07g13160, LOC_Os02g17130, LOC_Os04g05380, LOC_Os09g11970,
LOC_Os12g01490, LOC_Os02g17570, LOC_Os05g07020, LOC_Os04g39880, LOC_Os08g39970, LOC_Os02g18630, LOC_Os12g21740, LOC_Os04g26880, LOC_Os05g27370, LOC_Os09g22230, LOC_Os12g28830, LOC_Os12g17880, LOC_Os06g36020, LOC_Os03g58170, LOC_Os01g34310, LOC_Os06g44190, LOC_Os02g38860, LOC_Os02g39810, LOC_Os08g40420, LOC_Os04g49394, LOC_Os11g37010, LOC_Os08g23040, LOC_Os01g63780, LOC_Os04g05440, LOC_Os10g37680,
LOC_Os05g02020, LOC_Os01g05100, LOC_Os12g29605, LOC_Os01g49910, LOC_Os02g58260, LOC_Os04g49270, LOC_Os04g24804, LOC_Os10g33954, LOC_Os10g11430, LOC_Os03g32560, LOC_Os11g11530, LOC_Os10g26460, LOC_Os06g04910, LOC_Os08g02540, LOC_Os04g57730, LOC_Os06g22500, LOC_Os06g05480, LOC_Os11g29780, LOC_Os10g09770, LOC_Os03g36200, LOC_Os01g23800, LOC_Os03g13590, LOC_Os02g07880, LOC_Os11g37940, LOC_Os04g43670,
LOC_Os02g38970, LOC_Os11g02440, LOC_Os01g54870, ChrUn.fgenesh.gene.79, LOC_Os06g24570, LOC_Os05g25075, LOC_Os02g26700, LOC_Os02g45540, LOC_Os03g55290, LOC_Os05g37840, LOC_Os04g51970, LOC_Os06g20430, LOC_Os07g45060, LOC_Os11g34440, LOC_Os03g52130, LOC_Os04g32790, LOC_Os03g35390, LOC_Os01g63830, LOC_Os05g30960, LOC_Os11g18740, LOC_Os08g13350, LOC_Os02g41650, LOC_Os06g44180, LOC_Os02g50000, LOC_Os12g31540,
LOC_Os11g32020, LOC_Os02g15290, LOC_Os10g28580, LOC_Os03g20040, LOC_Os05g11040, LOC_Os02g48240, LOC_Os10g40680, LOC_Os01g35720, LOC_Os12g12110, LOC_Os04g39140, LOC_Os09g08510, LOC_Os12g05580, LOC_Os01g16260, LOC_Os02g19970, LOC_Os06g34080, LOC_Os03g38764, LOC_Os11g23910, LOC_Os03g40470, LOC_Os05g13910, LOC_Os10g28050, LOC_Os11g24070, LOC_Os09g25600, LOC_Os03g27080, LOC_Os08g25100, LOC_Os07g11780,
LOC_Os05g28450, LOC_Os11g25020, LOC_Os03g51680, SPO11-1, LOC_Os01g62530, LOC_Os08g13050, LOC_Os11g40520, LOC_Os08g37580, LOC_Os03g38120, LOC_Os04g02650, LOC_Os04g22020, LOC_Os05g20150, LOC_Os07g20590, LOC_Os03g56190, LOC_Os10g35190, LOC_Os04g47590, LOC_Os02g57120, LOC_Os01g43274, LOC_Os06g08710, LOC_Os02g38060
